One subsystem of EMBL GEMs Desulfocapsa sulfexigens DSM 10523, a genome-scale metabolic model of Desulfocapsa sulfexigens DSM 10523: 22 reactions and 15 genes.
The model file names no subsystems; reactions are grouped by the subsystem or pathway that their identifiers have in BiGG, VMH, KEGG or MetaCyc, so a group may be only a fragment of its pathway.

- Acetaldehyde [extracellular space] ⇌ Acetaldehyde [cytosol]. Acetaldehyde reversible transport, spontaneous (no gene).
- N-Acetylneuraminate [extracellular space] + H+ [extracellular space] → N-Acetylneuraminate [cytosol] + H+ [cytosol]. N-acetylneuraminate proton symport, encoded by WP_015403233.1.
- Adenine [extracellular space] + H+ [extracellular space] → Adenine [cytosol] + H+ [cytosol]. Adenine transport in via proton symport, encoded by WP_015403567.1.
- Benzoate [extracellular space] ⇌ Benzoate [cytosol]. Benzoate transport (diffusion), spontaneous (no gene).
- CO2 [extracellular space] ⇌ CO2 [cytosol]. CO2 transporter via diffusion, spontaneous (no gene).
- Ethanolamine [extracellular space] ⇌ Ethanolamine [cytosol]. Ethanolamine transport via diffusion  extracellular, no gene assigned.
- Guanine [extracellular space] + H+ [extracellular space] → Guanine [cytosol] + H+ [cytosol]. Guanine reversible transport via proton symport, encoded by WP_015403567.1.
- H2O [extracellular space] ⇌ H2O [cytosol]. H2O transport via diffusion, spontaneous (no gene).
- Hydrogen sulfide [extracellular space] ⇌ Hydrogen sulfide [cytosol]. H2St, spontaneous (no gene).
- H+ [extracellular space] + Potassium [extracellular space] → H+ [cytosol] + Potassium [cytosol]. Potassium reversible transport  via proton symport, encoded by WP_015402444.1 or WP_015403239.1 or WP_015403314.1.
- Sodium [cytosol] + H+ [extracellular space] → H+ [cytosol] + Sodium [extracellular space]. Sodium proton antiporter  HNA is 11, encoded by WP_015404753.1 or WP_015405118.1 or WP_015405122.1 or WP_015405763.1.
- Ammonium [extracellular space] ⇌ Ammonium [cytosol]. Ammonia reversible transport, encoded by WP_015404020.1 or WP_083907153.1 (can also be spontaneous).
- Nitric oxide [extracellular space] ⇌ Nitric oxide [cytosol]. NO transport (diffusion), no gene assigned.
- O2 [extracellular space] ⇌ O2 [cytosol]. O2 transport  diffusion, spontaneous (no gene).
- H+ [extracellular space] + Phosphate [extracellular space] ⇌ H+ [cytosol] + Phosphate [cytosol]. Phosphate reversible transport via symport, encoded by WP_015402324.1 or WP_015404188.1.
- H+ [extracellular space] + L-Proline [extracellular space] ⇌ H+ [cytosol] + L-Proline [cytosol]. L proline reversible transport via proton symport, encoded by WP_015403233.1.
- H+ [extracellular space] + Putrescine [extracellular space] → H+ [cytosol] + Putrescine [cytosol]. Putrescine transport in via proton symport, reversible, no gene assigned.
- 2 Sodium [extracellular space] + Sulfate [extracellular space] → 2 Sodium [cytosol] + Sulfate [cytosol]. SO4t4 2, encoded by WP_015404839.1.
- Spermidine [cytosol] + H+ [extracellular space] → H+ [cytosol] + Spermidine [extracellular space]. Spermidine transport out via proton antiport, no gene assigned.
- Uracil [extracellular space] ⇌ Uracil [cytosol]. Uracil transport via facilated diffusion, encoded by WP_015405528.1.
- Urea [extracellular space] ⇌ Urea [cytosol]. Urea transport via facilitate diffusion, no gene assigned.
- H+ [extracellular space] + Xanthosine [extracellular space] ⇌ H+ [cytosol] + Xanthosine [cytosol]. Xanthosine transport in via proton symport, no gene assigned.

Genes: WP_015403233.1, WP_015403567.1, WP_015402444.1, WP_015403239.1, WP_015403314.1, WP_015404753.1, WP_015405118.1, WP_015405122.1, WP_015405763.1, WP_015404020.1, WP_083907153.1, WP_015402324.1, WP_015404188.1, WP_015404839.1, WP_015405528.1

Subsystem: Transport, extracellular